Propanoate degradation in Actinocatenispora rupis

Class: Organic acid metabolism. Proteins placed by automatic annotation (unreviewed entries).

Member: aconitate hydratase (EC 4.2.1.3). Genes: acnA (Aru02nite_38540, A0A8J3NDI6)
  citrate = D-threo-isocitrate [RHEA:10336]
Member: 3-isopropylmalate dehydratase (EC 4.2.1.33). Genes: leuC (Aru02nite_52780, A0A8J3NCJ7)
  (2R,3S)-3-isopropylmalate = (2S)-2-isopropylmalate [RHEA:32287]
